Candidatus Methylopumilus universalis MMS-RVI-13

Carbohydrate-active enzymes of this genome, by CAZy family (locus or protein name [GenBank protein]).
Taxonomy ID: 2588536
Lineage: cellular organisms; Bacteria; Pseudomonadati; Pseudomonadota; Betaproteobacteria; Nitrosomonadales; Methylophilaceae; Candidatus Methylopumilus
Glycoside Hydrolases (GH) in 4 proteins; GlycosylTransferases (GT) in 26 proteins; Carbohydrate Esterases (CE) in 1 proteins; Carbohydrate-Binding Modules (CBM) in 1 proteins

GH3 (1): FIT81_02200 (NagZ) [QDC87747.1]
GH102 (1): FIT81_06330 [QDC88494.1]
GHnc (2): FIT81_03625 (MltG) [QDC88009.1]; FIT81_06205 [QDC88470.1]
GT2 (9): FIT81_04220 [QDC88112.1]; FIT81_05260 [QDC88297.1]; FIT81_03390 [QDC87965.1]; FIT81_03375 [QDC87963.1]; FIT81_04280 [QDC88123.1]; FIT81_04115 [QDC88093.1]; FIT81_04175 [QDC88103.1]; FIT81_06655 [QDC88557.1]; FIT81_03380 (fragment) [QDC88617.1]
GT4 (2): FIT81_04665 [QDC88189.1]; FIT81_04695 [QDC88195.1]
GT9 (4): FIT81_00680 [QDC87464.1]; FIT81_04850 (WaaF) [QDC88224.1]; FIT81_03385 [QDC87964.1]; FIT81_04870 (WaaC) [QDC88228.1]
GT19 (1): FIT81_03550 (LpxB) [QDC87994.1]
GT28 (1): FIT81_05520 (MurG) [QDC88347.1]
GT30 (1): FIT81_06380 [QDC88504.1]
GT41 (1): FIT81_03725 [QDC88026.1]
GT51 (2): FIT81_06025 (MtgA) [QDC88646.1]; FIT81_06085 [QDC88446.1]
GT104 (1): FIT81_03055 [QDC87903.1]
GT119 (2): FIT81_06200 (RodA) [QDC88469.1]; FIT81_05525 (FtsW) [QDC88348.1]
GT121 (1): FIT81_03370 [QDC87962.1]
GTnc (1): FIT81_03365 [QDC87961.1]
CE11 (1): FIT81_05485 [QDC88340.1]
CBM50 (1): FIT81_02230 [QDC87751.1]